Chlorella Ohadii GEM (fayazsoleymani/c_ohadii_GEM): Bifidobacterium shunt
Organism: Chlorella ohadii
8 reactions and 9 genes.

1. sedoheptulose-7-phosphate:D-glyceraldehyde-3-phosphate glycoaldehyde transferase;transketolase, EC 2.2.1.1
   D-SEDOHEPTULOSE-7-P + D-glyceraldehyde 3-phosphate => RIBOSE-5P + D-xylulose 5-phosphate  (chloroplast)
   Genes: KAI7835555.1

2. deoxyadenosine deaminase, EC 3.5.4.4
   H2O + H+ + 2'-deoxyadenosine => ammonium + 2'-deoxyinosine  (cytoplasm)
   Genes: KAI7843495.1

3. UDP reductase, EC 1.17.4.1
   Red-Thioredoxin + UDP => dUDP + Ox-Thioredoxin + H2O  (cytoplasm)
   Genes: KAI7841796.1 or KAI7846233.1 or KAI7846232.1 or KAI7836306.1

4. reticuline oxidase;(S)-reticuline oxidase, EC 1.21.3.3
   oxygen + (S)-reticuline => hydrogen peroxide + (S)-scoulerine + H+  (cytoplasm)
   Genes: KAI7835327.1

5. glycerol-3-phosphate dehydrogenase_mitochondrion, EC 1.1.1.94
   H+ + NADH-P-OR-NOP + glycerone phosphate => NAD-P-OR-NOP + sn-glycerol 3-phosphate  (mitochondrion)
   Genes: KAI7838019.1 or KAI7837256.1

6. tRXN_5-PHOSPHO-RIBOSYL-GLYCINEAMIDE_ch_mi
   N1-(5-phospho-beta-D-ribosyl)glycinamide [chloroplast] => N1-(5-phospho-beta-D-ribosyl)glycinamide [mitochondrion]

7. tRXN_HISTIDINOL_ch_mi
   histidinol [chloroplast] => histidinol [mitochondrion]

8. tRXN_PGpl-34_3_cy_th
   [GP0401] PG(18:2(9Z,12Z)/16:1(3E)), prokaryotic [cytoplasm] => [GP0401] PG(18:2(9Z,12Z)/16:1(3E)), prokaryotic [thylakoidPlastid]